A6I6C3
Organism: Rattus norvegicus (translated from human by orthology)
Evidence: text mining, prediction, high-throughput screens or automatic expansion of pathway diagrams; not curated as such by hand
Identifier: A6I6C3

Text-mined or predicted regulation:
1. Transcription factors without a cited paper, each regulates transcription of A6I6C3: Fos, Foxa1, Gata2, Gata3, Hnf4a [PAZAR, DoRothEA confidence D]; Zfp318 [ReMap, DoRothEA confidence D]